Bacteriochlorophyll biosynthesis (light-independent) in Pseudaestuariivita atlantica

Class: Porphyrin-containing compound metabolism. Proteins placed by automatic annotation (unreviewed entries).

Member: ferredoxin:protochlorophyllide reductase (ATP-dependent) (EC 1.3.7.7). Genes: bchN (ATO11_11255, A0A0L1JPQ6), bchB (ATO11_11260, A0A0L1JPQ8), chlL (ATO11_11270, A0A0L1JPV6)
  chlorophyllide a + oxidized 2[4Fe-4S]-[ferredoxin] + 2 ADP + 2 phosphate = protochlorophyllide a + reduced 2[4Fe-4S]-[ferredoxin] + 2 ATP + 2 H2O [RHEA:28202]
Member: magnesium-protoporphyrin IX monomethyl ester (oxidative) cyclase (EC 1.14.13.81). Genes: acsF (ATO11_11305, A0A0L1JQB3)
  Mg-protoporphyrin IX 13-monomethyl ester + 3 NADPH + 3 O2 + 2 H(+) = 3,8-divinyl protochlorophyllide a + 3 NADP(+) + 5 H2O [RHEA:33235]
